Path2Models BMID000000141934: Other types of O-glycan biosynthesis
Organism: Candida tropicalis (strain ATCC MYA-3404 / T1)
5 reactions and 9 genes.
The model assigns no subsystems; reactions are grouped by the KEGG pathway of their KEGG reaction, so a group may be only a fragment of its pathway. Arrows are two-way because the pipeline did not curate directions.

- Dolichyl phosphate D-mannose + Protein serine <=> MNXM7893 + Dolichyl phosphate in the intracellular. MNXR48822_i (EC 2.4.1.109), encoded by PMT6 [CTRG_00438] or PMT4 [CTRG_01500] or PMT1 [CTRG_04990] or PMT2 [CTRG_05668] or PMT5 [CTRG_05880].
- GDP(2-) + MNXM9253 <=> MNXM7893 + GDP-alpha-D-mannose in the intracellular. MNXR61090_i (EC 2.4.1.-), encoded by MNT3 [CTRG_00566] or MNT2 [CTRG_02131] or MNT1 [CTRG_02133].
- GDP-alpha-D-mannose + MNXM9314 <=> MNXM13352 + GDP(2-) in the intracellular. MNXR61093_i (EC 2.4.1.-), encoded by CTRG_03324.
- GDP-alpha-D-mannose + MNXM9337 <=> GDP(2-) + MNXM9314 in the intracellular. MNXR61092_i (EC 2.4.1.-), encoded by CTRG_03324.
- GDP-alpha-D-mannose + MNXM9253 <=> GDP(2-) + MNXM9337 in the intracellular. MNXR61091_i (EC 2.4.1.-), encoded by MNT3 [CTRG_00566] or MNT2 [CTRG_02131] or MNT1 [CTRG_02133].

Genes: CTRG_03324, MNT3, MNT2, MNT1, PMT6, PMT4, PMT1, PMT2, PMT5